Organism: Candidatus Korarchaeum cryptofilum OPF8, genome GCF_000019605.1 (Other_Archaea); 1 of 2 orthologous groups of one pathway present.

- AdhE, Succinate-semialdehyde dehydrogenase (COG1012; EC 1.2.1.16): KCR_RS02555 (WP_012309147.1, 490 aa)
Not found in this genome: PutA (COG0506)

Pathway or system: Proline degradation.
